oxidized GTP and dGTP detoxification

Organism: Brassica rapa FPsc
Source: Brapa_FPscCyc table of 20180702 (computationally predicted pathway/genome database)

Reaction steps:
1. GTP + 2 hydroxyl radical => 8-oxo-GTP + H2O (RXN-11409; spontaneous)
2. 8-oxo-GTP + H2O => H+ + 8-oxo-GMP + diphosphate (EC 3.6.1.55; RXN-11397)
   enzyme: 8-oxo-GTP-diphosphatase, encoded by Brara.B01812
3. dGTP + 2 hydroxyl radical => 8-oxo-dGTP + H2O (RXN-11410; spontaneous)
4. 8-oxo-dGTP + H2O => H+ + 8-oxo-dGMP + diphosphate (EC 3.6.1.55; RXN-11396)
   enzyme: 8-oxo-dGTP diphosphatase, encoded by Brara.B01812

Genes (1): Brara.B01812

Identifier: PWY-6502
Synonyms: oxidized GTP and dGTP detoxification I; oxidized guanosine triphosphate and deoxyguanosine triphosphate detoxification I; 8-oxo-7,8-dihydro-guanosine-triphosphate and 8-oxo-7,8-dihydro-deoxyguanosine-triphosphate I
Pathway class: Metabolic Clusters; 8-oxo-GTP and 8-oxo-dGTP Detoxification
Evidence in the reference record: experimental

Summary (from the reference record of this pathway):
General background Maintenance of genomic and transcriptomic integrity is a vital goal of all organisms. Cells are often subjected to reactive oxygen species (ROS), such as hydroxyl radical, that can arise from due to oxidative stress, ionizing radiation, and certain aspects of normal cellular metabolism. These ROS can modify nucletide bases and cause problems during DNA replication and RNA transcription. This damage can occur on free nucleotides or in the context of DNA or RNA macromolecules. Organisms have evolved several strategies for trying to combat the damage that can be caused by oxidative stress, including this pathway that is involved in eliminating a source of potentially mutagenic nucleotides before they can be used for DNA replication or mRNA transcription. Oxidation of the free GTP and dGTP can occur spontaneously in cells when a hydroxyl radical attacks the C8 position of the purine base guanine [PMID 16863995]. If the 8-oxo-7,8-dihydro-2'-dGTP is incorporated into DNA, it can mispair with a C or an A and lead to G:C ->T:A or A:T -> C:G transversions respectively, although the A:T to C:G transversion seems to be more common in vivo ([PMID 1309939]). Similarly, an 8-oxo-7,8-dihydro-2'-GTP can be incorrectly incorporated opposite an adenosine residue during RNA transcription [PMID 17804481]. To prevent these errors, a Nudix hydrolase acts to remove a pyrophophate group from the oxidized nucelotides, thus, rendering them incompetent for incorporation into DNA or RNA. It is important to note that there is evidence from humans that 8-oxo-7,8-dihydro-2'-dGMP cannot be re-phosphorylated by the guanylate kinase enzyme [PMID 7819228]. Oxidized (d)GTP appears to be a potentially major source of genetic lesions. Both mutant E.coli and eukaryotes show marked increases in DNA and RNA errors when this pathway is blocked. And the errors caused by the failure of this pathway may be linked to cancer and other DNA-damage related diseases [PMID 1309939, 17804481]. About this pathway The ROS-induced steps shown in this pathway occur spontaneously. The subsequent de-toxification of the damaged free nucleotides is carried out by the members of the Nudix family of hydrolases. MutT from E.coli was the first characterized protein shown to have this protective pyrophosphatase activity [PMID 9311918]. Homologs of this protein have been functionally characterized in species as distantly related as humans [PMID 1332067], the yeast S. cerevisiae [PMID 15475388], and Arabidopsis plants [PMID 15878881, 17804481] suggesting that this is a widely conserved pathway for preventing genomic and transcriptomic errors in the presence of ROS. In humans, 8-oxo-dGMP is further degraded to 8-oxo-deoxyguanosine which can exit through the cell membrane, and end up in the urine where it is used as a diagnostic measurement of oxidative stress [PMID 7819228]. It is unclear what downstream steps are used to remove or recycle 8-oxo-GMP or 8-oxo-dGMP in other organisms.
